Organism: Otus sunia. Proteins placed by automatic annotation (unreviewed entries).

Member: deoxyhypusine monooxygenase (EC 1.14.99.29). Genes: DOHH (A0A8C8BEA6)
  [eIF5A protein]-deoxyhypusine + AH2 + O2 = [eIF5A protein]-hypusine + A + H2O [RHEA:14101]

Pathway: eIF5A hypusination (protein modification) in Otus sunia.
